Organism: Gallus gallus

Ligands in cell-cell communication lists:
1. ADGRB1: listed by ConnectomeDB2025; inferred from the human pair; PMID 30477585
2. OMG: listed by ConnectomeDB2025; inferred from the human pair; PMID 12068310
3. RTN4: listed by ConnectomeDB2025; inferred from the human pair; PMID 22133682

Receptor: RTN4RL1